Lysine degradation - Roseomonas mucosa
KEGG pathway rmuc00310
Organism: Roseomonas mucosa (Prokaryotes > Bacteria > Alphaproteobacteria > Roseomonas)
The steps and any description are KEGG's general ones. This genome's genes are matched to them by orthology.
Only part of this genome's gene assignments is listed here.
Class: Metabolism > Amino acid metabolism

Reactions:
  5-Oxopentanoate <=> Glutarate. 5-Oxopentanoate + NAD+ + H2O <=> Glutarate + NADH + H+ (R02401, EC 1.2.1.20). Catalysed by succinate-semialdehyde dehydrogenase / glutarate-semialdehyde dehydrogenase: FOB66_03205, FOB66_12050, FOB66_19110, FOB66_19935.
  Glutaryl-CoA => Crotonoyl-CoA. Glutaryl-CoA + Electron-transferring flavoprotein <=> Crotonoyl-CoA + Reduced electron-transferring flavoprotein + CO2 (R02488, EC 1.3.8.6). Catalysed by glutaryl-CoA dehydrogenase: FOB66_13980.
  Crotonoyl-CoA => (S)-3-Hydroxybutanoyl-CoA. (S)-3-Hydroxybutanoyl-CoA <=> Crotonoyl-CoA + H2O (R03026, EC 4.2.1.17). Catalysed by enoyl-CoA hydratase: FOB66_13910.
  (S)-3-Hydroxybutanoyl-CoA <=> Acetoacetyl-CoA. (S)-3-Hydroxybutanoyl-CoA + NAD+ <=> Acetoacetyl-CoA + NADH + H+ (R01975, EC 1.1.1.35). Catalysed by 3-hydroxyacyl-CoA dehydrogenase: FOB66_00580.
  Acetoacetyl-CoA => Acetyl-CoA. 2 Acetyl-CoA <=> CoA + Acetoacetyl-CoA (R00238, EC 2.3.1.9). Catalysed by acetyl-CoA C-acetyltransferase: FOB66_02700, FOB66_03160, FOB66_17685, FOB66_20485.
  [Dihydrolipoyllysine-residue succinyltransferase] S-glutaryldihydrolipoyllysine => Glutaryl-CoA. Glutaryl-CoA + Enzyme N6-(dihydrolipoyl)lysine <=> CoA + [Dihydrolipoyllysine-residue succinyltransferase] S-glutaryldihydrolipoyllysine (R02571, EC 2.3.1.61). Catalysed by 2-oxoglutarate dehydrogenase E2 component (dihydrolipoamide succinyltransferase): odhB (FOB66_04490).
  Enzyme N6-(dihydrolipoyl)lysine => Enzyme N6-(lipoyl)lysine. Enzyme N6-(dihydrolipoyl)lysine + NAD+ <=> Enzyme N6-(lipoyl)lysine + NADH + H+ (R07618, EC 1.8.1.4). Catalysed by dihydrolipoyl dehydrogenase: FOB66_04535, lpdA (FOB66_10225).
  L-Lysine <=> (3S)-3,6-Diaminohexanoate (R00461, EC 5.4.3.2). Catalysed by lysine 2,3-aminomutase: FOB66_12725.
  (S)-5-Amino-3-oxohexanoic acid => Acetoacetate + L-3-Aminobutyryl-CoA. (S)-5-Amino-3-oxohexanoic acid + Acetyl-CoA <=> L-3-Aminobutyryl-CoA + Acetoacetate (R10564, EC 2.3.1.247). Catalysed by 3-keto-5-aminohexanoate cleavage enzyme: FOB66_21315.
  D-Lysine <=> 6-Amino-2-oxohexanoate. D-Lysine + 2-Oxo acid <=> 6-Amino-2-oxohexanoate + D-Amino acid (R02851, EC 2.6.1.21). Catalysed by D-alanine transaminase: FOB66_10770.
  L-Hydroxylysine => 5-Phosphooxy-L-lysine. GTP + L-Hydroxylysine <=> GDP + 5-Phosphooxy-L-lysine (R03378, EC 2.7.1.81). Catalysed by hydroxylysine kinase: FOB66_03055.
  4-Trimethylammoniobutanal => 4-Trimethylammoniobutanoate. 4-Trimethylammoniobutanal + NAD+ + H2O <=> 4-Trimethylammoniobutanoate + NADH + H+ (R03283, EC 1.2.1.3). Catalysed by aldehyde dehydrogenase (NAD+): FOB66_04205.
